Malonyl-CoA biosynthesis in Mesembrinibis cayennensis

Class: Lipid metabolism. Proteins placed by automatic annotation (unreviewed entries).

Other members. Genes: Acac (MESCAY_R00406, A0A7L0PHJ3)
